One subsystem of EMBL GEMs Streptomyces thermovulgaris NRRL B 12375, a genome-scale metabolic model of Streptomyces thermovulgaris NRRL B 12375: 10 reactions and 15 genes.
The model file names no subsystems; reactions are grouped by the subsystem or pathway that their identifiers have in BiGG, VMH, KEGG or MetaCyc, so a group may be only a fragment of its pathway.

- Fumarate + Menaquinol 8 → Menaquinone 8 + Succinate in the cytosol. Fumarate reductase, encoded by WP_067394474.1 and WP_067394477.1 and WP_067394659.1 and WP_079129723.1.
- ATP + CoA + Succinate ⇌ ADP + Phosphate + Succinyl-CoA in the cytosol. Succinyl-CoA synthetase (ADP-forming) (EC 6.2.1.5), encoded by WP_067394580.1 and WP_067394583.1.
- 2-Demethylmenaquinol 8 + Fumarate → 2-Demethylmenaquinone 8 + Succinate in the cytosol. Fumarate reductase (EC 1.3.99.1), encoded by WP_067394474.1 and WP_067394477.1 and WP_067394659.1 and WP_079129723.1.
- Fumarate + H2O ⇌ L-Malate in the cytosol. Fumarase (EC 4.2.1.2), encoded by WP_067397306.1 or WP_067397307.1.
- L-Malate + NAD+ ⇌ H+ + NADH + Oxaloacetate in the cytosol. Malate dehydrogenase (EC 1.1.1.37), encoded by WP_067394096.1 or WP_067394549.1.
- Acetyl-CoA + H2O + Oxaloacetate → Citrate + CoA + H+ in the cytosol. Citrate synthase (EC 2.3.3.3), encoded by WP_067399183.1 or WP_086791565.1.
- Citrate ⇌ Isocitrate in the cytosol. Aconitase (EC 4.2.1.3), encoded by WP_067396539.1.
- Isocitrate + NADP+ ⇌ 2-Oxoglutarate + CO2 + NADPH in the cytosol. Isocitrate dehydrogenase (NADP) (EC 1.1.1.42), encoded by WP_067394156.1.
- 2-Oxoglutarate + H+ → CO2 + Succinic semialdehyde in the cytosol. 2 oxoglutarate decarboxylase (EC 4.1.1.71), encoded by WP_067391433.1.
- FADH2 + Fumarate → FAD + Succinate in the cytosol. Succinate dehydrogenase (EC 1.3.5.1), encoded by WP_067394474.1 and WP_067394477.1 and WP_067394659.1 and WP_079129723.1.

Subsystem: Citric Acid Cycle